MapMan bin: Cellular respiration > oxidative phosphorylation > NADH dehydrogenase complex > non-core modules > carbonic anhydrase component (gamma-CA)
Species: Setaria viridis
Database: MapMan bin assignment (PLAZA 5.0)
Identifier: 2.4.1.4.10
Parent bin: Cellular respiration > oxidative phosphorylation > NADH dehydrogenase complex > non-core modules

Genes assigned to this bin (2):
- LOC117846197 (gamma carbonic anhydrase 2, mitochondrial)
- LOC117855239 (gamma carbonic anhydrase 1, mitochondrial)
